Galactose metabolism in Myxacorys almedinensis A

Class: Carbohydrate metabolism. Proteins placed by automatic annotation (unreviewed entries).

Member: UDP-glucose 4-epimerase (EC 5.1.3.2). Genes: galE (GS601_10475, A0A8J7Z106)
  UDP-alpha-D-glucose = UDP-alpha-D-galactose [RHEA:22168]
